Organism: Microthyrium microscopicum. Proteins placed by automatic annotation (unreviewed entries).

Member: molybdopterin molybdotransferase (EC 2.10.1.1); molybdopterin adenylyltransferase (EC 2.7.7.75). Genes: BT63DRAFT_384699 (A0A6A6UJ13)
  adenylyl-molybdopterin + molybdate = Mo-molybdopterin + AMP + H(+) [RHEA:35047]
  molybdopterin + ATP + H(+) = adenylyl-molybdopterin + diphosphate [RHEA:31331]
Member: molybdopterin-synthase adenylyltransferase (EC 2.7.7.80); molybdopterin synthase sulfurtransferase (EC 2.8.1.11). Genes: uba4 (BT63DRAFT_418289, A0A6A6TVS8)
  [molybdopterin-synthase sulfur-carrier protein]-C-terminal Gly-Gly + ATP + H(+) = [molybdopterin-synthase sulfur-carrier protein]-C-terminal Gly-Gly-AMP + diphosphate [RHEA:43616]
  [molybdopterin-synthase sulfur-carrier protein]-C-terminal Gly-Gly-AMP + S-sulfanyl-L-cysteinyl-[cysteine desulfurase] + AH2 = [molybdopterin-synthase sulfur-carrier protein]-C-terminal-Gly-aminoethanethioate + L-cysteinyl-[cysteine desulfurase] + A + AMP + 2 H(+) [RHEA:48612]
Member: GTP 3',8-cyclase (EC 4.1.99.22). Genes: BT63DRAFT_420860 (A0A6A6ULU1)
  GTP + AH2 + S-adenosyl-L-methionine = (8S)-3',8-cyclo-7,8-dihydroguanosine 5'-triphosphate + 5'-deoxyadenosine + L-methionine + A + H(+) [RHEA:49576]
Member: cyclic pyranopterin monophosphate synthase (EC 4.6.1.17). Genes: BT63DRAFT_420862 (A0A6A6UMH3)
  (8S)-3',8-cyclo-7,8-dihydroguanosine 5'-triphosphate = cyclic pyranopterin phosphate + diphosphate [RHEA:49580]
Other members. Genes: cnxG (BT63DRAFT_424684, A0A6A6UBG2)

Pathway: molybdopterin biosynthesis (cofactor biosynthesis) in Microthyrium microscopicum.
